Organism: Oryza barthii
Source: ObarthiiCyc enzyme list, placed on PMN pathways by enzyme name (computationally predicted pathway/genome database)

Reactions in order:
1. castasterone + 3'-phosphoadenylyl-sulfate => a castasterone-sulfate + adenosine 3',5'-bisphosphate (EC 2.8.2)
   enzyme: castasterone sulfotransferase, encoded by OBART11G14450
2. brassinolide + 3'-phosphoadenylyl-sulfate => a brassinolide sulfate + adenosine 3',5'-bisphosphate (EC 2.8.2)
   enzyme: brassinolide sulfotransferase, encoded by OBART11G14450
3. brassinolide + UDP-α-D-glucose => brassinolide-23-O-glucoside + UDP + H+ (EC 2.4.1)
   no enzyme is linked to this step in the database
4. castasterone + UDP-α-D-glucose => castasterone-23-O-glucoside + UDP + H+ (EC 2.4.1)
   no enzyme is linked to this step in the database
5. brassinolide + dioxygen + a reduced two electron carrier => 26-hydroxybrassinolide + H2O + an oxidized electron carrier
   enzyme: brassinolide C-26 hydroxylase, encoded by OBART11G15770, OBART06G05840, OBART06G05850, OBART03G18810, OBART03G18840, OBART03G18910, OBART07G11730, OBART07G11790, OBART01G14710, OBART01G16440, OBART05G16020, OBART05G16030, OBART07G23430, OBART07G24320, OBART02G07960, OBART02G23750, OBART02G23760
6. castasterone + dioxygen + a reduced two electron carrier => 26-hydroxycastasterone + H2O + an oxidized electron carrier (EC 1.14.14)
   enzyme: castasterone C-26 hydroxylase, encoded by OBART11G15770, OBART06G05840, OBART06G05850, OBART03G18810, OBART03G18840, OBART03G18910, OBART07G11730, OBART07G11790, OBART01G14710, OBART01G16440, OBART05G16020, OBART05G16030, OBART07G23430, OBART07G24320, OBART02G07960, OBART02G23750, OBART02G23760

Genes (18): OBART11G14450, OBART11G15770, OBART06G05840, OBART06G05850, OBART03G18810, OBART03G18840, OBART03G18910, OBART07G11730, OBART07G11790, OBART01G14710, OBART01G16440, OBART05G16020, OBART05G16030, OBART07G23430, OBART07G24320, OBART02G07960, OBART02G23750, OBART02G23760

The pathway described above is: brassinosteroids inactivation

Identifier: PWY-6546
Pathway class: Metabolite Inactivation; Metabolic Clusters; Plant Hormone Degradation
Linked pathways: brassinolide -> brassinosteroid biosynthesis II -> brassinosteroid biosynthesis I; castasterone -> brassinosteroid biosynthesis II -> brassinosteroid biosynthesis I
Evidence in the reference record: experimental
References: PMID 14605216, 16214889

Summary (from the reference record of this pathway):
Brassinosteroids (BR) are growth-promoting plant hormones. Brassinolide is the most active BR, whereas 26-hydroxybrassinolide is an inactive hormone [PMID 14605216]. Two CYP450s have been identified in Arabidopsis to inactivate BR, however via different biochemical mechanisms. CYP734A1 (previously called CYP72B1) was shown, biochemically and genetically, to be a C-26 hydroxylase that inactivates BR by converting brassinolide and castasteron to 26-hydroxybrassinolide and 26-hydroxycastasterone, respectively [PMID 14605216]. CYP72C1 is a homolog of CYP734A1. Although metabolite analysis of CYP72C1 over-expression mutant indicated that brassinolide, castasterone, 6-deoxocastasterone, 3-dehydro-6-deoxoteasterone, 6-deoxotyphasterol and typhasterol are all potential substrates of CYP72C1, no corresponding C-26 hydroxylation products was found [PMID 15773851]. The mode of action for CYP72C1 is unclear. In addition to 26-hydroxylation, BR may be inactivated by 23-O-glucosulation. Over-expression of the Arabidopsis UDP-glucosyltransferase UGT73C5 in Arabidopsis plants led to BR-deficient phenotypes. Feeding the UGT73C5-overexpressing plants with castasterone (CS) and brassinolide (BL) caused a two orders of magnitude increase of 23-O-glucosides of CS and BL. The results suggested a role of glucosylation by UGT73C5 in BR homeostasis [PMID 16214889]. A brassinosteroid sulfotransferase activity was also found in Arabidopsis which indicating another possible route of BR-inactivation [PMID 17039368].
